Organism: Beta vulgaris
Source: MapMan bin assignment (PLAZA 5.0)

Genes assigned to this bin (1):
- EL10Ac8g20474

MapMan bin: External stimuli response > pathogen > defense mechanisms > systemic acquired resistance (SAR) > regulatory protein (SNI1)
Identifier: 26.9.3.1.3
Parent bin: External stimuli response > pathogen > defense mechanisms > systemic acquired resistance (SAR)
